Bile acid biosynthesis in Chaetorhynchus papuensis

Class: Lipid metabolism. Proteins placed by automatic annotation (unreviewed entries).

Other members. Genes: Cyp7a1 (CHAPAP_R04057, A0A7K8IGE0)
